Pathway: DNA replication - Populus alba (white poplar)
KEGG pathway palz03030
Organism: Populus alba (white poplar) (Eukaryotes > Plants > Eudicots > Willow family)
Genes are placed on KEGG's reference pathway by orthology. The organism may not use every step.
Class: Genetic Information Processing > Replication and repair

Genes:
118034317: DNA replication licensing factor MCM5-like [K02209; EC 5.6.2.3]
118043779: DNA replication licensing factor MCM5-like [K02209; EC 5.6.2.3]
118041058: DNA replication licensing factor MCM7 [K02210; EC 5.6.2.3]
118058946: DNA replication licensing factor MCM4 [K02212; EC 5.6.2.3]
118047867: DNA polymerase alpha catalytic subunit isoform X1 [K02320; EC 2.7.7.7]
118048817: DNA polymerase alpha subunit B [K02321]
118060100: DNA polymerase epsilon catalytic subunit A-like [K02324; EC 2.7.7.7]
118044334: DNA polymerase epsilon subunit B [K02325; EC 2.7.7.7]
118032352: DNA polymerase epsilon subunit 3 [K02326; EC 2.7.7.7]
118030574: DNA polymerase delta catalytic subunit [K02327; EC 2.7.7.7]
118052457: DNA polymerase delta small subunit isoform X1 [K02328]
118040956: DNA polymerase I A, chloroplastic/mitochondrial-like isoform X1 [K02335; EC 2.7.7.7]
118047427: DNA polymerase I A, chloroplastic/mitochondrial-like isoform X1 [K02335; EC 2.7.7.7]
118042548: DNA replication licensing factor MCM2 [K02540; EC 5.6.2.3]
118050842: DNA replication licensing factor MCM3 [K02541; EC 5.6.2.3]
118042330: DNA replication licensing factor MCM6 [K02542; EC 5.6.2.3]
118028707: DNA primase small subunit [K02684; EC 2.7.7.102]
118054483: DNA primase large subunit [K02685]
118030210: single-strand DNA-binding protein [K03111]
118063537: DNA polymerase delta subunit 3 [K03504]
118053564: uncharacterized protein [K03505]
118060863: flap endonuclease 1 [K04799; EC 3.1.-.-]
118028729: replication protein A 70 kDa DNA-binding subunit E [K07466]
118060085: replication protein A 14 kDa subunit B-like [K10740]
118045230: DNA replication ATP-dependent helicase/nuclease JHS1 [K10742; EC 5.6.2.3, 3.1.-.-]
118045171: ribonuclease H2 subunit A [K10743; EC 3.1.26.4]
118055706: ribonuclease H2 subunit B [K10744]
118060666: ribonuclease H2 subunit C [K10745]
118034779: DNA ligase 1 [K10747; EC 6.5.1.1, 6.5.1.6, 6.5.1.7]
118046936: replication factor C subunit 1 [K10754]
118029312: replication factor C subunit 2 [K10755]
118063405: uncharacterized protein [K10756]
